FAD biosynthesis in Acetohalobium arabaticum DSM 5501

Class: Cofactor biosynthesis. Proteins placed by automatic annotation (unreviewed entries).

Sub-pathway: FAD from FMN
Step 1 of 1: FAD synthase (EC 2.7.7.2); riboflavin kinase (EC 2.7.1.26). Genes: Acear_1593 (D9QRF8)
  FMN + ATP + H(+) = FAD + diphosphate [RHEA:17237]
  riboflavin + ATP = FMN + ADP + H(+) [RHEA:14357]
